UDP-D-xylose biosynthesis

Organism: Arabidopsis lyrata
Source: Plant Reactome R-ALY-1119563

Inferred computationally, by protein orthology, from the curated rice pathway; names of forms and residue numbers follow that pathway's proteins.

Part of: Carbohydrate metabolism

Steps:

Reaction 1: UDP-glucuronate decarboxylase
UDP-GlcA -> UDP-Xyl + CO2
Compartment: cytosol
Enzyme or catalyst: UDP-glucuronate decarboxylase., UDP-glucuronate decarboxylase activity (EC 4.1.1.35)
Where:
  UDP-GlcA = UDP-alpha-D-glucuronate(3-)
  UDP-Xyl = UDP-alpha-D-xylose(2-)
  UDP-glucuronate decarboxylase. = any of Homologues of NAD dependent epimerase/dehydratase family domain containing protein (LOC_OS03G16980.1), Homologues of UDP-D-apiose/UDP-D-xylose synthase (LOC_Os01g73790)
  Homologues of NAD dependent epimerase/dehydratase family domain containing protein (LOC_OS03G16980.1) = any of LOC9311849, LOC9317074, LOC9302398
  Homologues of UDP-D-apiose/UDP-D-xylose synthase (LOC_Os01g73790) = any of scaffold_101219.1, LOC9317030, scaffold_301921.1, scaffold_502751.1, LOC9325746

Members (8): LOC9302398, LOC9311849, LOC9317030, LOC9317074, LOC9325746, scaffold_101219.1, scaffold_301921.1, scaffold_502751.1